Glutathione biosynthesis in Roseisalinus antarcticus

Class: Sulfur metabolism. Proteins placed by automatic annotation (unreviewed entries).

Sub-pathway: glutathione from L-cysteine and L-glutamate
Step 2 of 2: glutathione synthase (EC 6.3.2.3). Genes: gshB (ROA7023_00737, A0A1Y5RS32)
  gamma-L-glutamyl-L-cysteine + glycine + ATP = glutathione + ADP + phosphate + H(+) [RHEA:13557]
